Organism: Arabidopsis halleri
Source: PlantRegMap
Method: promoter motif matches that lie in conserved elements or pass the FunTFBS conservation filter

Targets with a functional binding site (FunTFBS) (67):
Araha.0028s0012, Araha.0265s0001, Araha.0602s0025, Araha.0620s0008, Araha.0626s0007, Araha.0722s0001, Araha.0773s0006, Araha.1084s0014, Araha.10973s0007, Araha.1196s0006, Araha.12075s0002, Araha.12732s0003, Araha.13055s0001, Araha.13184s0014, Araha.13184s0015, Araha.13532s0012, Araha.1435s0001, Araha.14933s0008, Araha.15483s0005, Araha.15627s0012, Araha.15883s0002, Araha.1610s0021, Araha.1612s0021, Araha.1654s0005, Araha.16574s0004,
Araha.16776s0002, Araha.17389s0001, Araha.1744s0006, Araha.18444s0003, Araha.18996s0001, Araha.19411s0001, Araha.20049s0003, Araha.23250s0002, Araha.2415s0005, Araha.24867s0012, Araha.26638s0002, Araha.27186s0005, Araha.2765s0002, Araha.28036s0003, Araha.30022s0004, Araha.33615s0001, Araha.3405s0003, Araha.3539s0016, Araha.35580s0002, Araha.3691s0003, Araha.3868s0013, Araha.38956s0001, Araha.41373s0002, Araha.4249s0014, Araha.4249s0016,
Araha.46613s0001, Araha.5006s0029, Araha.5007s0004, Araha.5007s0005, Araha.6605s0007, Araha.6761s0010, Araha.6837s0006, Araha.69001s0001, Araha.6929s0002, Araha.7283s0002, Araha.7505s0002, Araha.7989s0003, Araha.8008s0007, Araha.8490s0006, Araha.8600s0002, Araha.9061s0008, Araha.9462s0004

Targets with a motif in a conserved element (162):
Araha.6236s0007, Araha.29128s0003, Araha.31166s0001, Araha.1971s0015, Araha.24127s0004, Araha.22085s0001, Araha.3806s0018, Araha.11840s0004, Araha.4629s0029, Araha.9764s0015, Araha.2296s0009, Araha.1906s0019, Araha.43001s0002, Araha.32204s0002, Araha.23444s0005, Araha.24854s0001, Araha.8439s0004, Araha.0665s0008, Araha.11348s0003, Araha.4996s0012, Araha.3362s0025, Araha.1138s0014, Araha.12985s0005, Araha.3353s0003, Araha.12146s0007,
Araha.19000s0003, Araha.16804s0016, Araha.2214s0010, Araha.8600s0001, Araha.5635s0014, Araha.5715s0009, Araha.33985s0004, Araha.25593s0002, Araha.0971s0021, Araha.6812s0002, Araha.4200s0009, Araha.48675s0012, Araha.1610s0014, Araha.18525s0001, Araha.5140s0005, Araha.15705s0006, Araha.37115s0004, Araha.35000s0002, Araha.0898s0001, Araha.39200s0003, Araha.7423s0005, Araha.0620s0012, Araha.17303s0001, Araha.7575s0001, Araha.12857s0002,
Araha.2360s0004, Araha.0854s0002, Araha.5020s0003, Araha.0550s0030, Araha.26860s0004, Araha.24263s0001, Araha.50753s0004, Araha.12817s0004, Araha.40568s0001, Araha.6616s0006, Araha.10230s0011, Araha.1164s0012, Araha.12776s0003, Araha.2923s0009, Araha.0602s0014, Araha.8372s0001, Araha.13516s0018, Araha.5892s0002, Araha.0321s0006, Araha.5855s0005, Araha.1138s0015, Araha.7283s0008, Araha.2321s0007, Araha.13516s0010, Araha.2756s0001,
Araha.23444s0006, Araha.25485s0012, Araha.7562s0003, Araha.10862s0009, Araha.6729s0011, Araha.0391s0007, Araha.3644s0004, Araha.0049s0008, Araha.2773s0003, Araha.3353s0004, Araha.1421s0009, Araha.7283s0009, Araha.1854s0009, Araha.4309s0005, Araha.10310s0007, Araha.1602s0001, Araha.29537s0001, Araha.46939s0001, Araha.5715s0016, Araha.1412s0003, Araha.6790s0010, Araha.6604s0005, Araha.4024s0002, Araha.0898s0011, Araha.14169s0003,
Araha.6424s0011, Araha.35975s0003, Araha.12581s0004, Araha.0722s0004, Araha.6629s0001, Araha.9570s0012, Araha.36669s0004, Araha.0881s0016, Araha.3034s0045, Araha.2660s0009, Araha.9941s0009, Araha.2112s0001, Araha.3147s0012, Araha.0887s0014, Araha.40425s0001, Araha.25327s0004, Araha.0138s0012, Araha.3134s0017, Araha.0382s0003, Araha.8306s0004, Araha.15609s0001, Araha.5579s0005, Araha.1826s0003, Araha.4940s0006, Araha.1145s0004,
Araha.9087s0002, Araha.4414s0021, Araha.3134s0008, Araha.2112s0007, Araha.4736s0003, Araha.9585s0004, Araha.24043s0001, Araha.0602s0024, Araha.22999s0004, Araha.3105s0044, Araha.1615s0012, Araha.39200s0005, Araha.1138s0024, Araha.7166s0003, Araha.4262s0012, Araha.0503s0010, Araha.5506s0009, Araha.5372s0002, Araha.18769s0004, Araha.2287s0006, Araha.18723s0006, Araha.8755s0004, Araha.2287s0005, Araha.17874s0001, Araha.10593s0001,
Araha.3539s0013, Araha.2779s0008, Araha.10896s0002, Araha.10017s0006, Araha.30893s0003, Araha.3864s0009, Araha.0436s0001, Araha.5498s0015, Araha.20392s0009, Araha.0626s0008, Araha.12369s0008, Araha.25089s0008

Regulon: Araha.2361s0010 targets
